One subsystem of Path2Models BMID000000141055, a genome-scale metabolic model of Glycine max: 22 reactions and 134 genes.
The model assigns no subsystems; reactions are grouped by the KEGG pathway of their KEGG reaction, so a group may be only a fragment of its pathway. Arrows are two-way because the pipeline did not curate directions.

reaction | equation | compartment | EC | gene rule | PMID
Succinate:CoA ligase (ADP-forming) | ADP + phosphate + succinyl-CoA(5-) <-> CoA + succinate(2-) + ATP | intracellular | 6.2.1.4, 6.2.1.5 | LOC100527938 or LOC100782001 or LOC100790952 or LOC100815484 | -
Succinate:(acceptor) oxidoreductase | H(+) + succinate(2-) + FAD <-> H(+) + FADH2 + fumarate(2-) | intracellular | 1.3.5.1, 1.3.99.1 | LOC100796630 or LOC100802169 or LOC100815377 or LOC100818379 | -
(S)-malate hydro-lyase (fumarate-forming) | H2O + fumarate(2-) <-> (S)-malate | intracellular | 4.2.1.2 | LOC100813552 or LOC100819617 | -
(S)-malate:NAD+ oxidoreductase | H(+) + NADH(2-) + oxaloacetate <-> NAD(+) + (S)-malate | intracellular | 1.1.1.299, 1.1.1.37, 1.1.1.38 | LOC100170735 or LOC100777296 or LOC100783173 or LOC100783188 or LOC100799793 or LOC100811402 or LOC100814078 or LOC547963 or LOC732641 | -
(S)-3-Hydroxybutanoyl-CoA:NAD+ oxidoreductase | H(+) + NADH(2-) + acetoacetyl-CoA(4-) <-> (S)-3-hydroxybutanoyl-CoA(4-) + NAD(+) | intracellular | 1.1.1.157, 1.1.1.211, 1.1.1.35 | LOC100777319 or LOC100780325 or LOC100813542 or LOC100170753 | -
(S)-3-Hydroxybutanoyl-CoA hydro-lyase | H2O + crotonoyl-CoA(4-) <-> (S)-3-hydroxybutanoyl-CoA(4-) | intracellular | 4.2.1.-, 4.2.1.116, 4.2.1.17, 4.2.1.55 | LOC100777319 or LOC100780325 or LOC100813542 | -
5-methyltetrahydrofolate:NAD+ oxidoreductase | H(+) + NADH(2-) + (6R)-5,10-methylenetetrahydrofolate <-> 5-methyltetrahydrofolate(2-) + NAD(+) | intracellular | 1.5.1.20 | LOC100782073 or LOC100797489 | -
isocitrate hydro-lyase (cis-aconitate-forming) | H2O + cis-aconitate(3-) <-> isocitrate(3-) | intracellular | 4.2.1.3 | LOC100499625 or LOC100778506 or LOC100793264 or LOC100794803 or LOC100810088 or LOC100811955 | -
Isocitrate:NADP+ oxidoreductase (decarboxylating) | CO(2) + 2-oxoglutarate + NADPH <-> NADP(+) + isocitrate(3-) | intracellular | 1.1.1.42 | IDH or LOC100816688 or LOC100819151 or IDH1 or LOC100777867 or LOC100778831 or LOC100781465 or LOC100790110 or LOC100800050 or LOC100811326 | -
3-oxopropanoate:NADP+ oxidoreductase (CoA-malonylating) | H(+) + malonyl-CoA(5-) + NADPH <-> CoA + 3-oxopropanoate + NADP(+) | intracellular | 1.2.1.-, 1.2.1.18, 1.2.1.75 | ALDH6B3 or ALDH6B1 or ALDH6B2 | -
citrate hydro-lyase (cis-aconitate-forming) | H2O + cis-aconitate(3-) <-> citrate | intracellular | 4.2.1.3, 4.2.1.4 | LOC100499625 or LOC100778506 or LOC100793264 or LOC100794803 or LOC100810088 or LOC100811955 | -
acetyl-CoA:oxaloacetate C-acetyltransferase [(pro-S)-carboxymethyl-forming, ADP-phosphorylating] | CoA + citrate + ATP <-> acetyl-CoA(4-) + oxaloacetate + ADP + phosphate | intracellular | 2.3.3.8, 4.1.3.6 | LOC100787551 or LOC100795745 or LOC100800904 or LOC100801407 or LOC100817228 or LOC100818180 or LOC100499624 or LOC100775180 or LOC100781418 or LOC100784332 or LOC100805556 | -
Acetate:CoA ligase (AMP-forming) | diphosphate(3-) + AMP + acetyl-CoA(4-) <-> CoA + acetate + ATP | intracellular | 6.2.1.1 | LOC100789257 or LOC100808939 | -
Acetyl-CoA:acetyl-CoA C-acetyltransferase | CoA + acetoacetyl-CoA(4-) <-> 2 acetyl-CoA(4-) | intracellular | 2.3.1.16, 2.3.1.9 | LOC100776777 or LOC100780213 or LOC100804647 | -
Acetyl-CoA:carbon-dioxide ligase (ADP-forming) | H(+) + malonyl-CoA(5-) + ADP + phosphate <-> acetyl-CoA(4-) + ATP + bicarbonate | intracellular | 6.4.1.2 | ACCA-3 or ACCA-2 or LOC100777962 or LOC100778244 or LOC100778658 or LOC100803679 or LOC100807065 or accD or ACCC-2 or ACCB-2 or ACCA-1 or ACCC-3 or ACCB-1 | -
pyruvate:ferredoxin 2-oxidoreductase (CoA-acetylating) | H(+) + CO(2) + reduced ferredoxin + acetyl-CoA(4-) <-> CoA + oxidized ferredoxin + pyruvate | intracellular | 1.2.7.-, 1.2.7.1 | LOC100777306 or LOC100778218 or LOC100780826 or LOC100781250 or LOC100782004 or LOC100786455 or LOC100788043 or LOC100793091 or LOC100799926 or LOC100800280 or LOC100802573 or LOC100803176 or LOC100804938 or LOC100805001 or LOC100809578 or LOC100811513 or LOC100816737 or LOC100817577 or LOC547523 | -
2-oxoglutarate:ferredoxin oxidoreductase (decarboxylating) | 2 H(+) + CO(2) + 2 reduced ferredoxin + succinyl-CoA(5-) <-> CoA + 2 oxidized ferredoxin + 2-oxoglutarate | intracellular | 1.2.7.3 | LOC100781680 or LOC100782004 or LOC100786978 or LOC100788043 or LOC100799149 or LOC100803176 or LOC100809578 or LOC100813488 or LOC100816277 or LOC547523 | -
ATP:pyruvate,phosphate phosphotransferase | pyruvate + ATP + phosphate <-> H(+) + diphosphate(3-) + AMP + phosphoenolpyruvate | intracellular | 2.7.9.1 | LOC100786435 | -
phosphate:oxaloacetate carboxy-lyase (adding phosphate;phosphoenolpyruvate-forming) | H(+) + oxaloacetate + phosphate <-> CO(2) + H2O + phosphoenolpyruvate | intracellular | 4.1.1.31 | LOC100785020 or LOC100789118 or PPC1 or LOC100807407 or LOC100820574 or PEPC17 or PEPC4 or LOC100777507 or LOC100781710 or LOC100786257 or LOC100791015 | -
ATP:pyruvate,water phosphotransferase | H2O + pyruvate + ATP <-> 2 H(+) + AMP + phosphoenolpyruvate + phosphate | intracellular | 2.7.9.2 | LOC100037452 or LOC100776984 or LOC100780404 or LOC100780644 or LOC100781158 or LOC100786812 or LOC100787043 or LOC100790331 or LOC100790371 or LOC100797214 or LOC100799747 or LOC100801466 or LOC100802271 or LOC100803036 or LOC100807615 or LOC100807864 or LOC100809327 or LOC100818193 or PK3 or LOC547791 | -
Formate:tetrahydrofolate ligase (ADP-forming) | ATP + formate + (6S)-5,6,7,8-tetrahydrofolate <-> 10-formyltetrahydrofolate(2-) + ADP + phosphate | intracellular | 3.5.4.9, 6.3.4.3 | LOC100806844 or LOC100780260 or LOC100780790 or LOC100784486 or PUR3 | -
3-Hydroxypropionyl-CoA hydro-lyase | H2O + acryloyl-CoA(4-) <-> 3-hydroxypropanoyl-CoA(4-) | intracellular | 4.2.1.116, 4.2.1.17 | LOC100777319 or LOC100780325 or LOC100813542 | -

Subsystem: Carbon fixation pathways in prokaryotes